Organism: Asparagus officinalis
Source: MapMan bin assignment (PLAZA 5.0)

Genes assigned to this bin (2):
- evm.TU.AsparagusV1_07.3498.V1.1
- evm.TU.AsparagusV1_09.1444.V1.1

MapMan bin: Amino acid metabolism > biosynthesis > shikimate family > shikimate pathway > shikimate kinase
Identifier: 4.1.5.1.4
Parent bin: Amino acid metabolism > biosynthesis > shikimate family > shikimate pathway
